MapMan bin: Protein biosynthesis > cytosolic ribosome > large subunit (LSU) > LSU proteome component > RPP2 component
Species: Galdieria sulphuraria
Database: MapMan bin assignment (Mercator4 X4, Ensembl Plants 39)
Identifier: 17.1.1.1.47
Parent bin: Protein biosynthesis > cytosolic ribosome > large subunit (LSU) > LSU proteome component

Genes assigned to this bin (2):
- Gasu_49300 (60S acidic ribosomal protein P2)
- Gasu_31120 (60S acidic ribosomal protein P2)
